Organism: Penicillium brasilianum. Proteins placed by automatic annotation (unreviewed entries).

Member. Genes: PMG11_10706 (A0A0F7TZY3)
  ATP + H2O = ADP + phosphate + H(+) [RHEA:13065]
Other members. Genes: MEF1 (PMG11_01723, A0A0F7TKE8)

Pathway: polypeptide chain elongation (protein biosynthesis) in Penicillium brasilianum.
